purine deoxyribonucleosides salvage

Organism: Amaranthus hypochondriacus
Source: AhypochondriacusCyc enzyme list, placed on PMN pathways by enzyme name (computationally predicted pathway/genome database)

Identifier: PWY-7224
Pathway class: Metabolic Clusters; Purine Nucleotide Salvage
Evidence in the reference record: experimental

Summary (from the reference record of this pathway):
General Background Deoxyribonucleotides are synthesised de novo at the diphosphate level through reduction of the 2’-hydroxyl group of the corresponding ribonucleotides (see adenosine deoxyribonucleotides de novo biosynthesis II and guanosine deoxyribonucleotides de novo biosynthesis II). This reduction is mediated by the key enzyme ribonucleoside-diphosphate reductase. The de novo synthesis of ribonucleotides is very expensive, and organisms have adapted to salvage potential precursors from their environment. Since nucleotides can not be imported into the cell due to the negative charge of the phosphate groups, salvage is limited to free bases and nucleosides. Salvage is very important for many types of organisms and cells. It has been shown that in quiescent or terminally differentiated mammalian cells, resting in the G0 phase, ribonucleotide reductase is not produced due to a block during transcription and the cells rely on salvage for deoxyribonucleotides for DNA repair [PMID 3044582, 1696835]. Similarly, the salvage pathway is the sole provider of deoxyribonucleotides to be used in DNA repair or mitochondrial DNA replication in G1 cells. The deoxyribonucleosides enter through the cell membrane by facilitated diffusion via a low affinity, high capacity, non-concentrative nucleoside carrier protein with a wide specificity, possessed by almost all animal cells [PMID 3048401]. The next step in the salvage pathway is the phosphorylation of the nucleosides to monophosphates. Once phosphorylation occurs, the nucleotides are trapped intracellularly due to their negative charge. About This Pathway The salvage of purine deoxynucleosides to deoxynucleotides is common, but not universal. For example, the yeast Saccharomyces cerevisiae does not have the enzymes that phosphorylate purine deoxynucleosides to deoxynucleoside monophopsphates, and thus is not able to utilize this salvage pathway. Mammalian cells contain four principal nucleoside kinase salvage enzymes, namely deoxycytidine kinase (DCK, EC 2.7.1.74), thymidine kinases 1 and 2 (TK1 and TK2, EC 2.7.1.21), and deoxyguanosine kinase (DGUOK, EC 2.7.1.113). In addition, adenosine kinase (ADK, EC 2.7.1.20) should also be considered a deoxyribonucleoside salvage enzyme, because it is can phosphorylate 2'-deoxyadenosine, although with much lower efficiency that the other enzymes [PMID 7494863]. The phosphorylation of purine deoxyribonucleosides in mammalian cells is mediated predominantly by two of these enzymes, the cytosolic deoxycytidine kinase (DCK) and the mitochondrial deoxyguanosine kinase (DGUOK). The mitochondrial deoxyguanosine kinase is responsible for phosphorylation of purine deoxyribonucleosides in the mitochondrial matrix. It phosphorylate 2'-deoxyguanosine and 2'-deoxyinosine with high affinity (Km < 25 μM) and 2'-deoxyadenosine with lower affinity (Km > 60 μM) [PMID 6295492]. Despite of its name, deoxycytidine kinase catalyzes the phosphorylation of not only 2'-deoxycytidine but also 2'-deoxyadenosine and 2'-deoxyguanosine [PMID 3030413, 7494863]. The enzyme can utilize either ATP or UTP as phosphoryl donors, and based on comparison of in vitro kinetic data of cytarabine phosphorylation by both compounds it has been suggested that UTP is the in vivo relevant donor [PMID 2021937, 1406603]. While there do not appear to exist dedicated enzymes that catalyze the phosphorylation of deoxyribonucleoside 5'-monophosphates to the diphosphate form, the enzymes that catalyze the phosphorylation of ribonucleoside monophosphates, namely adenylate kinase (EC 2.7.4.3) and guanylate kinase (EC 2.7.4.8), appear to also catalyze the reaction with the deoxynucleotides in all species studied so far [PMID 11008000]. Once the diphosphate forms are generated, they are phosphorylated to the triphosphate forms by the broad-substrate range nucleoside-diphosphate kinase (EC 2.7.4.6) [PMID 1659321, 12009894].

Reaction steps:
1. 2'-deoxyadenosine + ATP => H+ + dAMP + ADP (EC 2.7.1.74, 2.7.1.76, 2.7.1.145; DEOXYADENOSINE-KINASE-RXN)
   enzyme: 2'-deoxyadenosine kinase, encoded by AH009425
2. ATP + dAMP => ADP + dADP (EC 2.7.4.13, 2.7.4.11; DEOXYADENYLATE-KINASE-RXN)
   no enzyme is linked to this step in the database
3. ATP + dADP => ADP + dATP (EC 2.7.4.6; DADPKIN-RXN)
   no enzyme is linked to this step in the database
4. 2'-deoxyguanosine + ATP => H+ + dGMP + ADP (EC 2.7.1.74, 2.7.1.113, 2.7.1.145; DEOXYGUANOSINE-KINASE-RXN)
   enzyme: 2'-deoxyguanosine kinase, encoded by AH009425
5. ATP + dGMP <=> ADP + dGDP (EC 2.7.4.13, 2.7.4.12; GMKALT-RXN)
   no enzyme is linked to this step in the database
6. ATP + dGDP => ADP + dGTP (EC 2.7.4.6; DGDPKIN-RXN)
   no enzyme is linked to this step in the database

Genes (1): AH009425
